Pathway: Citrate cycle (TCA cycle) - Xenorhabdus sp. TH1
KEGG pathway xet00020
Organism: Xenorhabdus sp. TH1 (Prokaryotes > Bacteria > Enterobacteria > Xenorhabdus)
Projected from a reference pathway through KEGG orthologs, so not all of it need apply to this organism.
Only part of this genome's gene assignments is listed here.
Class: Metabolism > Carbohydrate metabolism

Citrate cycle, second carbon oxidation, 2-oxoglutarate => oxaloacetate (module M00011, complete in this genome):
1) 2-Oxoglutarate + Enzyme N6-(lipoyl)lysine => [Dihydrolipoyllysine-residue succinyltransferase] S-succinyldihydrolipoyllysine. 2-Oxoglutarate + Thiamin diphosphate <=> 3-Carboxy-1-hydroxypropyl-ThPP + CO2 (R00621, EC 1.2.4.2). Catalysed by 2-oxoglutarate dehydrogenase E1 component: sucA (WDV74_11225). Then: 3-Carboxy-1-hydroxypropyl-ThPP + Enzyme N6-(lipoyl)lysine <=> [Dihydrolipoyllysine-residue succinyltransferase] S-succinyldihydrolipoyllysine + Thiamin diphosphate (R03316, EC 1.2.4.2). Catalysed by 2-oxoglutarate dehydrogenase E1 component: sucA. Alternatively: 2-Oxoglutarate + Enzyme N6-(lipoyl)lysine <=> [Dihydrolipoyllysine-residue succinyltransferase] S-succinyldihydrolipoyllysine + CO2 (R01700, EC 1.2.4.2). Catalysed by 2-oxoglutarate dehydrogenase E1 component: sucA.
2) [Dihydrolipoyllysine-residue succinyltransferase] S-succinyldihydrolipoyllysine <=> Succinyl-CoA + Enzyme N6-(dihydrolipoyl)lysine. Succinyl-CoA + Enzyme N6-(dihydrolipoyl)lysine <=> CoA + [Dihydrolipoyllysine-residue succinyltransferase] S-succinyldihydrolipoyllysine (R02570, EC 2.3.1.61). Catalysed by 2-oxoglutarate dehydrogenase E2 component (dihydrolipoamide succinyltransferase): odhB (WDV74_11220).
3) Enzyme N6-(dihydrolipoyl)lysine <=> Enzyme N6-(lipoyl)lysine. Enzyme N6-(dihydrolipoyl)lysine + NAD+ <=> Enzyme N6-(lipoyl)lysine + NADH + H+ (R07618, EC 1.8.1.4). Catalysed by dihydrolipoyl dehydrogenase: lpdA (WDV74_03895).
4) Succinyl-CoA <=> Succinate. ATP + Succinate + CoA <=> ADP + Orthophosphate + Succinyl-CoA (R00405, EC 6.2.1.5). Catalysed by succinyl-CoA synthetase alpha subunit: sucD (WDV74_11210); succinyl-CoA synthetase beta subunit: sucC (WDV74_11215).
5) Succinate <=> Fumarate. Quinone + Succinate <=> Hydroquinone + Fumarate (R02164, EC 1.3.5.1). Catalysed by succinate dehydrogenase flavoprotein subunit: sdhA (WDV74_11235); succinate dehydrogenase membrane anchor subunit: sdhD (WDV74_11240); succinate dehydrogenase flavoprotein subunit: frdA (WDV74_01500); succinate dehydrogenase subunit C: frdC (WDV74_01490); succinate dehydrogenase subunit D: frdD (WDV74_01485).
6) Fumarate <=> (S)-Malate. (S)-Malate <=> Fumarate + H2O (R01082, EC 4.2.1.2). Catalysed by fumarate hydratase, class II: fumC (WDV74_08870).
7) (S)-Malate <=> Oxaloacetate. (S)-Malate + NAD+ <=> Oxaloacetate + NADH + H+ (R00342, EC 1.1.1.37). Catalysed by malate dehydrogenase: mdh (WDV74_15040).

Citrate cycle, first carbon oxidation, oxaloacetate => 2-oxoglutarate (module M00010, complete in this genome):
1) Oxaloacetate + Acetyl-CoA <=> Citrate. Citrate + CoA <=> Acetyl-CoA + H2O + Oxaloacetate (R00351, EC 2.3.3.5). Catalysed by 2-methylcitrate synthase: prpC (WDV74_04470).
2) Citrate <=> Isocitrate. Citrate <=> cis-Aconitate + H2O (R01325, EC 4.2.1.3). Catalysed by aconitate hydratase 2 / 2-methylisocitrate dehydratase: acnB (WDV74_03900). Then: Isocitrate <=> cis-Aconitate + H2O (R01900, EC 4.2.1.3). Catalysed by aconitate hydratase 2 / 2-methylisocitrate dehydratase: acnB. Alternatively: Citrate <=> Isocitrate (R01324, EC 4.2.1.3). Catalysed by aconitate hydratase 2 / 2-methylisocitrate dehydratase: acnB.
3) Isocitrate => 2-Oxoglutarate. Isocitrate + NADP+ <=> Oxalosuccinate + NADPH + H+ (R01899, EC 1.1.1.42). Catalysed by isocitrate dehydrogenase: icd (WDV74_06210). Then: Oxalosuccinate <=> 2-Oxoglutarate + CO2 (R00268, EC 1.1.1.42). Catalysed by isocitrate dehydrogenase: icd. Alternatively: Isocitrate + NADP+ <=> 2-Oxoglutarate + CO2 + NADPH + H+ (R00267, EC 1.1.1.42). Catalysed by isocitrate dehydrogenase: icd.

Pyruvate oxidation, pyruvate => acetyl-CoA (module M00307, complete in this genome):
1) Pyruvate + Thiamin diphosphate => 2-(alpha-Hydroxyethyl)thiamine diphosphate. Pyruvate + Thiamin diphosphate <=> 2-(alpha-Hydroxyethyl)thiamine diphosphate + CO2 (R00014, EC 1.2.4.1). Catalysed by pyruvate dehydrogenase E1 component: aceE (WDV74_03885).
2) 2-(alpha-Hydroxyethyl)thiamine diphosphate + Enzyme N6-(lipoyl)lysine <=> [Dihydrolipoyllysine-residue acetyltransferase] S-acetyldihydrolipoyllysine + Thiamin diphosphate (R03270, EC 1.2.4.1). Catalysed by pyruvate dehydrogenase E1 component: aceE.
3) [Dihydrolipoyllysine-residue acetyltransferase] S-acetyldihydrolipoyllysine <=> Acetyl-CoA + Enzyme N6-(dihydrolipoyl)lysine. Acetyl-CoA + Enzyme N6-(dihydrolipoyl)lysine <=> CoA + [Dihydrolipoyllysine-residue acetyltransferase] S-acetyldihydrolipoyllysine (R02569, EC 2.3.1.12). Catalysed by pyruvate dehydrogenase E2 component (dihydrolipoyllysine-residue acetyltransferase): aceF (WDV74_03890).
Alternative to steps 1-3: Pyruvate => Acetyl-CoA. Pyruvate + CoA + NAD+ <=> Acetyl-CoA + CO2 + NADH + H+ (R00209, EC 1.2.1.104). Catalysed by pyruvate dehydrogenase E1 component: aceE; dihydrolipoyl dehydrogenase: lpdA; pyruvate dehydrogenase E2 component (dihydrolipoyllysine-residue acetyltransferase): aceF.
4) Enzyme N6-(dihydrolipoyl)lysine <=> Enzyme N6-(lipoyl)lysine. Reaction R07618 (lpdA), as in step 3 of module M00011.

Further reactions:
Oxaloacetate => Phosphoenolpyruvate. ATP + Oxaloacetate <=> ADP + Phosphoenolpyruvate + CO2 (R00341, EC 4.1.1.49). Catalysed by phosphoenolpyruvate carboxykinase (ATP): pckA (WDV74_00285).

Modules complete in this genome:
Citrate cycle, first carbon oxidation, oxaloacetate => 2-oxoglutarate (M00010)
Citrate cycle, second carbon oxidation, 2-oxoglutarate => oxaloacetate (M00011)
Gluconeogenesis, oxaloacetate => fructose-6P (M00003)
Pyruvate oxidation, pyruvate => acetyl-CoA (M00307)
Methylcitrate cycle (M00982)
